A KEGG organism pathway
Organism: Melioribacter roseus (Prokaryotes > Bacteria > Ignavibacteriota > Melioribacter)
Genes are placed on KEGG's reference pathway by orthology. The organism may not use every step.

Reaction sequence 1
1) Acetyl-[acyl-carrier protein] + Malonyl-[acyl-carrier protein] => Acetoacetyl-[acp]. Acetyl-[acyl-carrier protein] + Malonyl-[acyl-carrier protein] <=> Acetoacetyl-[acp] + CO2 + Acyl-carrier protein (R04355, EC 2.3.1.179). Catalysed by 3-oxoacyl-[acyl-carrier-protein] synthase II: MROS_2456.
2) Acetoacetyl-[acp] <=> (3R)-3-Hydroxybutanoyl-[acyl-carrier protein]. (3R)-3-Hydroxybutanoyl-[acyl-carrier protein] + NADP+ <=> Acetoacetyl-[acp] + NADPH + H+ (R04533, EC 1.1.1.100). Catalysed by 3-oxoacyl-[acyl-carrier protein] reductase: MROS_1365, MROS_1806, MROS_1927, MROS_2454, MROS_2738.
3) (3R)-3-Hydroxybutanoyl-[acyl-carrier protein] <=> But-2-enoyl-[acyl-carrier protein]. (3R)-3-Hydroxybutanoyl-[acyl-carrier protein] <=> But-2-enoyl-[acyl-carrier protein] + H2O (R04428, EC 4.2.1.59). Catalysed by UDP-3-O-[3-hydroxymyristoyl] N-acetylglucosamine deacetylase / 3-hydroxyacyl-[acyl-carrier-protein] dehydratase: MROS_1880.
4) But-2-enoyl-[acyl-carrier protein] <=> Butyryl-[acp]. Butyryl-[acp] + NAD+ <=> But-2-enoyl-[acyl-carrier protein] + NADH + H+ (R04429, EC 1.3.1.9). Catalysed by enoyl-[acyl-carrier protein] reductase II: MROS_0654. Alternatively: Butyryl-[acp] + NADP+ <=> But-2-enoyl-[acyl-carrier protein] + NADPH + H+ (R04430, EC 1.3.1.104). Catalysed by enoyl-[acyl-carrier protein] reductase III: MROS_0289.
5) Butyryl-[acp] + Malonyl-[acyl-carrier protein] => 3-Oxohexanoyl-[acp]. Butyryl-[acp] + Malonyl-[acyl-carrier protein] <=> 3-Oxohexanoyl-[acp] + CO2 + Acyl-carrier protein (R04952, EC 2.3.1.179). Catalysed by 3-oxoacyl-[acyl-carrier-protein] synthase II: MROS_2456.
6) 3-Oxohexanoyl-[acp] <=> (3R)-3-Hydroxyhexanoyl-[acyl-carrier protein]. (3R)-3-Hydroxyhexanoyl-[acyl-carrier protein] + NADP+ <=> 3-Oxohexanoyl-[acp] + NADPH + H+ (R04953, EC 1.1.1.100). Catalysed by 3-oxoacyl-[acyl-carrier protein] reductase: MROS_1365, MROS_1806, MROS_1927, MROS_2454, MROS_2738.
7) (3R)-3-Hydroxyhexanoyl-[acyl-carrier protein] <=> trans-Hex-2-enoyl-[acp]. (3R)-3-Hydroxyhexanoyl-[acyl-carrier protein] <=> trans-Hex-2-enoyl-[acp] + H2O (R04954, EC 4.2.1.59). Catalysed by UDP-3-O-[3-hydroxymyristoyl] N-acetylglucosamine deacetylase / 3-hydroxyacyl-[acyl-carrier-protein] dehydratase: MROS_1880.
8) trans-Hex-2-enoyl-[acp] <=> Hexanoyl-[acp]. Hexanoyl-[acp] + NAD+ <=> trans-Hex-2-enoyl-[acp] + NADH + H+ (R04955, EC 1.3.1.9). Catalysed by enoyl-[acyl-carrier protein] reductase II: MROS_0654. Alternatively: Hexanoyl-[acp] + NADP+ <=> trans-Hex-2-enoyl-[acp] + NADPH + H+ (R04956, EC 1.3.1.104). Catalysed by enoyl-[acyl-carrier protein] reductase III: MROS_0289.
9) Hexanoyl-[acp] + Malonyl-[acyl-carrier protein] => 3-Oxooctanoyl-[acp]. Hexanoyl-[acp] + Malonyl-[acyl-carrier protein] <=> 3-Oxooctanoyl-[acp] + CO2 + Acyl-carrier protein (R04957, EC 2.3.1.179). Catalysed by 3-oxoacyl-[acyl-carrier-protein] synthase II: MROS_2456.
10) 3-Oxooctanoyl-[acp] <=> (3R)-3-Hydroxyoctanoyl-[acyl-carrier protein]. (3R)-3-Hydroxyoctanoyl-[acyl-carrier protein] + NADP+ <=> 3-Oxooctanoyl-[acp] + NADPH + H+ (R04536, EC 1.1.1.100). Catalysed by 3-oxoacyl-[acyl-carrier protein] reductase: MROS_1365, MROS_1806, MROS_1927, MROS_2454, MROS_2738.
11) (3R)-3-Hydroxyoctanoyl-[acyl-carrier protein] <=> trans-Oct-2-enoyl-[acp]. (3R)-3-Hydroxyoctanoyl-[acyl-carrier protein] <=> trans-Oct-2-enoyl-[acp] + H2O (R04537, EC 4.2.1.59). Catalysed by UDP-3-O-[3-hydroxymyristoyl] N-acetylglucosamine deacetylase / 3-hydroxyacyl-[acyl-carrier-protein] dehydratase: MROS_1880.
12) trans-Oct-2-enoyl-[acp] <=> Octanoyl-[acp]. Octanoyl-[acp] + NAD+ <=> trans-Oct-2-enoyl-[acp] + NADH + H+ (R04958, EC 1.3.1.9). Catalysed by enoyl-[acyl-carrier protein] reductase II: MROS_0654. Alternatively: Octanoyl-[acp] + NADP+ <=> trans-Oct-2-enoyl-[acp] + NADPH + H+ (R04959, EC 1.3.1.104). Catalysed by enoyl-[acyl-carrier protein] reductase III: MROS_0289.
13) Octanoyl-[acp] + Malonyl-[acyl-carrier protein] => 3-Oxodecanoyl-[acp]. Octanoyl-[acp] + Malonyl-[acyl-carrier protein] <=> 3-Oxodecanoyl-[acp] + CO2 + Acyl-carrier protein (R04960, EC 2.3.1.179). Catalysed by 3-oxoacyl-[acyl-carrier-protein] synthase II: MROS_2456.
14) 3-Oxodecanoyl-[acp] <=> (3R)-3-Hydroxydecanoyl-[acyl-carrier protein]. (3R)-3-Hydroxydecanoyl-[acyl-carrier protein] + NADP+ <=> 3-Oxodecanoyl-[acp] + NADPH (R04534, EC 1.1.1.100). Catalysed by 3-oxoacyl-[acyl-carrier protein] reductase: MROS_1365, MROS_1806, MROS_1927, MROS_2454, MROS_2738.
15) (3R)-3-Hydroxydecanoyl-[acyl-carrier protein] <=> trans-Dec-2-enoyl-[acp]. (3R)-3-Hydroxydecanoyl-[acyl-carrier protein] <=> trans-Dec-2-enoyl-[acp] + H2O (R04535, EC 4.2.1.59). Catalysed by UDP-3-O-[3-hydroxymyristoyl] N-acetylglucosamine deacetylase / 3-hydroxyacyl-[acyl-carrier-protein] dehydratase: MROS_1880.
16) trans-Dec-2-enoyl-[acp] <=> Decanoyl-[acp]. Decanoyl-[acp] + NAD+ <=> trans-Dec-2-enoyl-[acp] + NADH + H+ (R04961, EC 1.3.1.9). Catalysed by enoyl-[acyl-carrier protein] reductase II: MROS_0654. Alternatively: Decanoyl-[acp] + NADP+ <=> trans-Dec-2-enoyl-[acp] + NADPH + H+ (R04962, EC 1.3.1.104). Catalysed by enoyl-[acyl-carrier protein] reductase III: MROS_0289.
17) Decanoyl-[acp] + Malonyl-[acyl-carrier protein] => 3-Oxododecanoyl-[acp]. Decanoyl-[acp] + Malonyl-[acyl-carrier protein] <=> 3-Oxododecanoyl-[acp] + CO2 + Acyl-carrier protein (R04963, EC 2.3.1.179). Catalysed by 3-oxoacyl-[acyl-carrier-protein] synthase II: MROS_2456.
18) 3-Oxododecanoyl-[acp] <=> (3R)-3-Hydroxydodecanoyl-[acyl-carrier protein]. (3R)-3-Hydroxydodecanoyl-[acyl-carrier protein] + NADP+ <=> 3-Oxododecanoyl-[acp] + NADPH + H+ (R04964, EC 1.1.1.100). Catalysed by 3-oxoacyl-[acyl-carrier protein] reductase: MROS_1365, MROS_1806, MROS_1927, MROS_2454, MROS_2738.
19) (3R)-3-Hydroxydodecanoyl-[acyl-carrier protein] <=> trans-Dodec-2-enoyl-[acp]. (3R)-3-Hydroxydodecanoyl-[acyl-carrier protein] <=> trans-Dodec-2-enoyl-[acp] + H2O (R04965, EC 4.2.1.59). Catalysed by UDP-3-O-[3-hydroxymyristoyl] N-acetylglucosamine deacetylase / 3-hydroxyacyl-[acyl-carrier-protein] dehydratase: MROS_1880.
20) trans-Dodec-2-enoyl-[acp] <=> Dodecanoyl-[acyl-carrier protein]. Dodecanoyl-[acyl-carrier protein] + NAD+ <=> trans-Dodec-2-enoyl-[acp] + NADH + H+ (R04724, EC 1.3.1.9). Catalysed by enoyl-[acyl-carrier protein] reductase II: MROS_0654. Alternatively: Dodecanoyl-[acyl-carrier protein] + NADP+ <=> trans-Dodec-2-enoyl-[acp] + NADPH + H+ (R04725, EC 1.3.1.104). Catalysed by enoyl-[acyl-carrier protein] reductase III: MROS_0289.
21) Dodecanoyl-[acyl-carrier protein] + Malonyl-[acyl-carrier protein] => 3-Oxotetradecanoyl-[acp]. Dodecanoyl-[acyl-carrier protein] + Malonyl-[acyl-carrier protein] <=> 3-Oxotetradecanoyl-[acp] + CO2 + Acyl-carrier protein (R04726, EC 2.3.1.179). Catalysed by 3-oxoacyl-[acyl-carrier-protein] synthase II: MROS_2456.
22) 3-Oxotetradecanoyl-[acp] <=> (3R)-3-Hydroxytetradecanoyl-[acyl-carrier protein]. (3R)-3-Hydroxytetradecanoyl-[acyl-carrier protein] + NADP+ <=> 3-Oxotetradecanoyl-[acp] + NADPH + H+ (R04566, EC 1.1.1.100). Catalysed by 3-oxoacyl-[acyl-carrier protein] reductase: MROS_1365, MROS_1806, MROS_1927, MROS_2454, MROS_2738.
23) (3R)-3-Hydroxytetradecanoyl-[acyl-carrier protein] <=> trans-Tetradec-2-enoyl-[acp]. (3R)-3-Hydroxytetradecanoyl-[acyl-carrier protein] <=> trans-Tetradec-2-enoyl-[acp] + H2O (R04568, EC 4.2.1.59). Catalysed by UDP-3-O-[3-hydroxymyristoyl] N-acetylglucosamine deacetylase / 3-hydroxyacyl-[acyl-carrier-protein] dehydratase: MROS_1880.
24) trans-Tetradec-2-enoyl-[acp] <=> Tetradecanoyl-[acp]. Tetradecanoyl-[acp] + NAD+ <=> trans-Tetradec-2-enoyl-[acp] + NADH + H+ (R04966, EC 1.3.1.9). Catalysed by enoyl-[acyl-carrier protein] reductase II: MROS_0654. Alternatively: Tetradecanoyl-[acp] + NADP+ <=> trans-Tetradec-2-enoyl-[acp] + NADPH + H+ (R04967, EC 1.3.1.104). Catalysed by enoyl-[acyl-carrier protein] reductase III: MROS_0289.
25) Tetradecanoyl-[acp] + Malonyl-[acyl-carrier protein] => 3-Oxohexadecanoyl-[acp]. Tetradecanoyl-[acp] + Malonyl-[acyl-carrier protein] <=> 3-Oxohexadecanoyl-[acp] + CO2 + Acyl-carrier protein (R04968, EC 2.3.1.179). Catalysed by 3-oxoacyl-[acyl-carrier-protein] synthase II: MROS_2456.
26) 3-Oxohexadecanoyl-[acp] <=> (3R)-3-Hydroxypalmitoyl-[acyl-carrier protein]. (3R)-3-Hydroxypalmitoyl-[acyl-carrier protein] + NADP+ <=> 3-Oxohexadecanoyl-[acp] + NADPH + H+ (R04543, EC 1.1.1.100). Catalysed by 3-oxoacyl-[acyl-carrier protein] reductase: MROS_1365, MROS_1806, MROS_1927, MROS_2454, MROS_2738.
27) (3R)-3-Hydroxypalmitoyl-[acyl-carrier protein] <=> trans-Hexadec-2-enoyl-[acp]. (3R)-3-Hydroxypalmitoyl-[acyl-carrier protein] <=> trans-Hexadec-2-enoyl-[acp] + H2O (R04544, EC 4.2.1.59). Catalysed by UDP-3-O-[3-hydroxymyristoyl] N-acetylglucosamine deacetylase / 3-hydroxyacyl-[acyl-carrier-protein] dehydratase: MROS_1880.
28) trans-Hexadec-2-enoyl-[acp] <=> Hexadecanoyl-[acp]. Hexadecanoyl-[acp] + NAD+ <=> trans-Hexadec-2-enoyl-[acp] + NADH + H+ (R04969, EC 1.3.1.9). Catalysed by enoyl-[acyl-carrier protein] reductase II: MROS_0654. Alternatively: Hexadecanoyl-[acp] + NADP+ <=> trans-Hexadec-2-enoyl-[acp] + NADPH + H+ (R04970, EC 1.3.1.104). Catalysed by enoyl-[acyl-carrier protein] reductase III: MROS_0289.

Reaction sequence 2 (genes listed for only part of it)
1) Acetyl-CoA <=> Malonyl-CoA. ATP + Acetyl-CoA + HCO3- <=> ADP + Orthophosphate + Malonyl-CoA (R00742, EC 6.4.1.2). Catalysed by acetyl-CoA carboxylase, biotin carboxylase subunit: MROS_2291; acetyl-CoA carboxylase carboxyl transferase subunit alpha: MROS_0294; acetyl-CoA carboxylase carboxyl transferase subunit beta: MROS_2414; acetyl-CoA carboxylase biotin carboxyl carrier protein: MROS_2290.
2) Malonyl-CoA => Malonyl-[acyl-carrier protein]. Malonyl-CoA + Acyl-carrier protein <=> CoA + Malonyl-[acyl-carrier protein] (R01626, EC 2.3.1.39). Catalysed by [acyl-carrier-protein] S-malonyltransferase: MROS_2452.
3) From the substrate of step 1: Acetyl-CoA => Acetyl-[acyl-carrier protein]. Reaction R01624. No gene is listed for this step.
4) Acetyl-[acyl-carrier protein] + Malonyl-[acyl-carrier protein] => Acetoacetyl-[acp]. Reaction R04355 (MROS_2456), as in step 1 of reaction sequence 1.
* Alternative to steps 3-4: Acetyl-CoA + Malonyl-[acyl-carrier protein] => Acetoacetyl-[acp]. Acetyl-CoA + Malonyl-[acyl-carrier protein] <=> Acetoacetyl-[acp] + CoA + CO2 (R10707, EC 2.3.1.180). Catalysed by 3-oxoacyl-[acyl-carrier-protein] synthase III: MROS_2451.

Further reactions
* Hexadecanoic acid => Palmitoyl-CoA. ATP + Hexadecanoic acid + CoA <=> AMP + Palmitoyl-CoA + Diphosphate (R01280, EC 6.2.1.3). Catalysed by long-chain-fatty-acid---CoA ligase: MROS_0175, MROS_0619, MROS_0769, MROS_2357.
* Acyl-[acyl-carrier protein] + Malonyl-[acyl-carrier protein] => 3-Oxoacyl-[acyl-carrier protein]. Acyl-[acyl-carrier protein] + Malonyl-[acyl-carrier protein] <=> 3-Oxoacyl-[acyl-carrier protein] + CO2 + Acyl-carrier protein (R02768, EC 2.3.1.179). Catalysed by 3-oxoacyl-[acyl-carrier-protein] synthase II: MROS_2456.
* 3-Oxoacyl-[acyl-carrier protein] <=> (3R)-3-Hydroxyacyl-[acyl-carrier protein]. (3R)-3-Hydroxyacyl-[acyl-carrier protein] + NADP+ <=> 3-Oxoacyl-[acyl-carrier protein] + NADPH + H+ (R02767, EC 1.1.1.100). Catalysed by 3-oxoacyl-[acyl-carrier protein] reductase: MROS_1365, MROS_1806, MROS_1927, MROS_2454, MROS_2738.
* (3R)-3-Hydroxyacyl-[acyl-carrier protein] <=> trans-2,3-Dehydroacyl-[acyl-carrier protein]. (3R)-3-Hydroxyacyl-[acyl-carrier protein] <=> trans-2,3-Dehydroacyl-[acyl-carrier protein] + H2O (R10208, EC 4.2.1.59). Catalysed by UDP-3-O-[3-hydroxymyristoyl] N-acetylglucosamine deacetylase / 3-hydroxyacyl-[acyl-carrier-protein] dehydratase: MROS_1880.
* trans-2,3-Dehydroacyl-[acyl-carrier protein] <=> Acyl-[acyl-carrier protein]. Acyl-[acyl-carrier protein] + NAD+ <=> trans-2,3-Dehydroacyl-[acyl-carrier protein] + NADH + H+ (R01403, EC 1.3.1.9). Catalysed by enoyl-[acyl-carrier protein] reductase II: MROS_0654.
* trans-2,3-Dehydroacyl-[acyl-carrier protein] <=> Acyl-[acyl-carrier protein]. Acyl-[acyl-carrier protein] + NADP+ <=> trans-2,3-Dehydroacyl-[acyl-carrier protein] + NADPH + H+ (R01404, EC 1.3.1.104). Catalysed by enoyl-[acyl-carrier protein] reductase III: MROS_0289.
* Hexadecanoyl-[acp] + Malonyl-[acyl-carrier protein] => 3-Oxostearoyl-[acp]. Hexadecanoyl-[acp] + Malonyl-[acyl-carrier protein] <=> 3-Oxostearoyl-[acp] + Acyl-carrier protein + CO2 (R07762, EC 2.3.1.179). Catalysed by 3-oxoacyl-[acyl-carrier-protein] synthase II: MROS_2456.
* 3-Oxostearoyl-[acp] <=> (3R)-3-Hydroxyoctadecanoyl-[acyl-carrier protein]. 3-Oxostearoyl-[acp] + NADPH + H+ <=> (3R)-3-Hydroxyoctadecanoyl-[acyl-carrier protein] + NADP+ (R07763, EC 1.1.1.100). Catalysed by 3-oxoacyl-[acyl-carrier protein] reductase: MROS_1365, MROS_1806, MROS_1927, MROS_2454, MROS_2738.
* (2E)-Octadecenoyl-[acp] <=> Octadecanoyl-[acyl-carrier protein]. (2E)-Octadecenoyl-[acp] + NADH + H+ <=> Octadecanoyl-[acyl-carrier protein] + NAD+ (R07765, EC 1.3.1.9). Catalysed by enoyl-[acyl-carrier protein] reductase II: MROS_0654.
* Long-chain fatty acid => Long-chain acyl-CoA. ATP + Long-chain fatty acid + CoA <=> AMP + Diphosphate + Long-chain acyl-CoA (R00390, EC 6.2.1.3). Catalysed by long-chain-fatty-acid---CoA ligase: MROS_0175, MROS_0619, MROS_0769, MROS_2357.

Other genes on the map
* MROS_0835: hypothetical protein [K02078]
* MROS_2455: acyl carrier protein [K02078]

This pathway is Fatty acid biosynthesis - Melioribacter roseus.
KEGG pathway mro00061
Class: Metabolism > Lipid metabolism

Modules complete in this genome
* beta-Oxidation, acyl-CoA synthesis (M00086)
* Fatty acid biosynthesis, initiation (M00082)
* Fatty acid biosynthesis, elongation (M00083)
